Transport in Polycyclovorans algicola TG408
Subsystem of EMBL GEMs Polycyclovorans algicola TG408, a genome-scale metabolic model of Polycyclovorans algicola TG408. It holds 43 reactions and 30 genes.
The model file names no subsystems; reactions are grouped by the subsystem or pathway that their identifiers have in BiGG, VMH, KEGG or MetaCyc, so a group may be only a fragment of its pathway.

1. Agmatine/putrescine antiporter (periplasm)
   Putrescine [cytosol] + Agmatine [periplasm] <=> Agmatine [cytosol] + Putrescine [periplasm]

2. L aspartate reversible transport via proton symport
   L-Aspartate [extracellular space] + H+ [extracellular space] <=> L-Aspartate [cytosol] + H+ [cytosol]
   Genes: WP_029890878.1

3. Cadminum transport out via antiport
   Cadmium [cytosol] + H+ [extracellular space] + Potassium [extracellular space] => H+ [cytosol] + Potassium [cytosol] + Cadmium [extracellular space]
   Genes: WP_029890931.1

4. Oligo-cellulose (6) transport via ABC system
   ATP [cytosol] + H2O [cytosol] + Cellulose (n=6 repeating units) [extracellular space] => ADP [cytosol] + H+ [cytosol] + Phosphate [cytosol] + Cellulose (n=6 repeating units) [cytosol]

5. Citrate transport in via Mn complex
   Citrate [extracellular space] + H+ [extracellular space] + Mn2+ [extracellular space] => Citrate [cytosol] + H+ [cytosol] + Mn2+ [cytosol]

6. Citrate transport in via Ni complex
   Citrate [extracellular space] + H+ [extracellular space] + Nickel [extracellular space] => Citrate [cytosol] + H+ [cytosol] + Nickel [cytosol]

7. Copper export via ATPase, EC 3.6.3.4
   ATP [cytosol] + Cu2+ [cytosol] + H2O [cytosol] => ADP [cytosol] + H+ [cytosol] + Phosphate [cytosol] + Cu2+ [extracellular space]
   Genes: WP_084154735.1

8. Diacetyl transport out via proton antiport
   H+ [extracellular space] + Diacetyl [cytosol] => H+ [cytosol] + Diacetyl [extracellular space]

9. D-alanine transport via proton symport
   D-Alanine [extracellular space] + H+ [extracellular space] <=> D-Alanine [cytosol] + H+ [cytosol]
   Genes: WP_052378885.1

10. D-serine transport via proton symport
   H+ [extracellular space] + D-Serine [extracellular space] <=> H+ [cytosol] + D-Serine [cytosol]
   Genes: WP_052378885.1

11. Iron  III  dicitrate transport via ABC system
   ATP [cytosol] + H2O [cytosol] + 2 Citrate [extracellular space] + Fe3+ [extracellular space] => ADP [cytosol] + 2 Citrate [cytosol] + Fe3+ [cytosol] + H+ [cytosol] + Phosphate [cytosol]
   Genes: WP_052378648.1

12. Folate transport via proton simport
   H+ [extracellular space] + Folate [extracellular space] <=> H+ [cytosol] + Folate [cytosol]

13. Glucose 1 phosphate transport via phosphate antiport
   2 Phosphate [cytosol] + D-Glucose 1-phosphate [extracellular space] => D-Glucose 1-phosphate [cytosol] + 2 Phosphate [extracellular space]

14. D galactose transport in via proton symport
   D-Galactose [extracellular space] + H+ [extracellular space] => D-Galactose [cytosol] + H+ [cytosol]

15. Glucan transport via ATP transporter
   ATP [cytosol] + H2O [cytosol] + Beta-1,3/1,4-glucan (Barley, n=6, Glc beta1->3,4 Glc) [extracellular space] => ADP [cytosol] + H+ [cytosol] + Phosphate [cytosol] + Beta-1,3/1,4-glucan (Barley, n=6, Glc beta1->3,4 Glc) [cytosol]

16. Glucan transport via ATP transporter
   ATP [cytosol] + H2O [cytosol] + Beta-1,3/1,4-glucan (Barley, n=4, Glc beta1->3,4 Glc) [extracellular space] => ADP [cytosol] + H+ [cytosol] + Phosphate [cytosol] + Beta-1,3/1,4-glucan (Barley, n=4, Glc beta1->3,4 Glc) [cytosol]

17. L glutamate transport via proton symport  reversible
   L-Glutamate [extracellular space] + H+ [extracellular space] <=> L-Glutamate [cytosol] + H+ [cytosol]
   Genes: WP_029890878.1

18. Na+/glutamate symport
   L-Glutamate [extracellular space] + Sodium [extracellular space] => L-Glutamate [cytosol] + Sodium [cytosol]
   Genes: WP_029890878.1

19. Glycine betaine transport via proton symport, reversible
   Glycine betaine [extracellular space] + H+ [extracellular space] <=> Glycine betaine [cytosol] + H+ [cytosol]
   Genes: WP_029889429.1

20. Hexadecanoate transport via proton symport
   H+ [periplasm] + Hexadecanoate (n-C16:0) [periplasm] => H+ [cytosol] + Hexadecanoate (n-C16:0) [cytosol]
   Genes: WP_029891350.1

21. Ydroxyphenylacetate transport in via proton symporter
   H+ [extracellular space] + 4-Hydroxyphenylacetate [extracellular space] <=> H+ [cytosol] + 4-Hydroxyphenylacetate [cytosol]

22. Inositol transport in via proton symport
   H+ [extracellular space] + Myo-Inositol [extracellular space] <=> H+ [cytosol] + Myo-Inositol [cytosol]

23. Laminoribiose transport via ABC-transporter
   ATP [cytosol] + H2O [cytosol] + Laminaribiose [extracellular space] => ADP [cytosol] + H+ [cytosol] + Phosphate [cytosol] + Laminaribiose [cytosol]

24. MAN1P transport inout via proton symport
   H+ [extracellular space] + D-Mannose 1-phosphate [extracellular space] <=> H+ [cytosol] + D-Mannose 1-phosphate [cytosol]

25. Magnesium transport in/out via permease (no H+)
   Magnesium [extracellular space] => Magnesium [cytosol]
   Genes: WP_029889036.1 or WP_029889342.1

26. NADH: quinone oxidoreductas, NQR-type
   4 H+ [cytosol] + Sodium [cytosol] + NADH [cytosol] + Ubiquinone-8 [cytosol] => NAD+ [cytosol] + Ubiquinol-8 [cytosol] + 3 H+ [periplasm] + Sodium [periplasm]
   Genes: WP_029888553.1 and WP_029888554.1 and WP_029888556.1 and WP_029888557.1 and WP_029888558.1 and WP_084154576.1

27. Ammonia ireversible transport (periplasm)
   H+ [periplasm] + Ammonium [periplasm] => H+ [cytosol] + Ammonium [cytosol]
   Genes: WP_052378982.1

28. O-antigen unit (O5) translocase
   H+ [periplasm] + Undecaprenyl diphosphate galactose-rhamnose-mannose-abequose-acetyl [cytosol] => H+ [cytosol] + Undecaprenyl diphosphate galactose-rhamnose-mannose-abequose-acetyl [periplasm]

29. O-antigen unit (O5) translocase
   Undecaprenyl diphosphate galactose-rhamnose-mannose-abequose-acetyl [periplasm] => Undecaprenyl diphosphate galactose-rhamnose-mannose-abequose-acetyl [extracellular space]

30. Octadecanoate transport via proton symport
   H+ [periplasm] + Octadecanoate (n-C18:0) [periplasm] => H+ [cytosol] + Octadecanoate (n-C18:0) [cytosol]
   Genes: WP_029890999.1

31. Octadecenoate transport via proton symport
   H+ [periplasm] + Octadecenoate (n-C18:1) [periplasm] => H+ [cytosol] + Octadecenoate (n-C18:1) [cytosol]
   Genes: WP_029890999.1

32. Pdima translocase
   Phthiocerol dimycocerosate A (Mtb) [cytosol] => Phthiocerol dimycocerosate A (Mtb) [extracellular space]

33. Phosphate transport via ABC system, EC 3.6.3.27
   ATP [cytosol] + H2O [cytosol] + Phosphate [extracellular space] => ADP [cytosol] + H+ [cytosol] + 2 Phosphate [cytosol]
   Genes: WP_052378972.1 or (WP_029889332.1 and WP_043110193.1 and WP_052378499.1 and WP_052378972.1)

34. Ferredoxin:NAD oxidoreductase ( 2 protons traslocation)
   3 H+ [cytosol] + NAD+ [cytosol] + Ferredoxin (reduced form 4:2) [cytosol] => NADH [cytosol] + 2 H+ [extracellular space] + Ferredoxin (oxidized form 4:2) [cytosol]
   Genes: WP_029891276.1 and WP_029891277.1 and WP_029891279.1 and WP_029891280.1 and WP_029891281.1 and WP_084155119.1

35. SKMt2
   H+ [extracellular space] + Shikimate [extracellular space] <=> H+ [cytosol] + Shikimate [cytosol]
   Genes: WP_052378430.1

36. Sulfate transport in via proton symport
   H+ [extracellular space] + Sulfate [extracellular space] => H+ [cytosol] + Sulfate [cytosol]
   Genes: WP_029888570.1 or WP_052378960.1

37. Sulfur diffusion
   Sulfur [extracellular space] <=> Sulfur [cytosol]
   Genes: none (spontaneous)

38. Sulfate transport via ABC system, EC 3.6.3.25
   ATP [cytosol] + H2O [cytosol] + Sulfate [extracellular space] => ADP [cytosol] + H+ [cytosol] + Phosphate [cytosol] + Sulfate [cytosol]
   Genes: WP_052378960.1

39. Thiosulfate transport via ABC system, EC 3.6.3.25
   ATP [cytosol] + H2O [cytosol] + Thiosulfate [extracellular space] => ADP [cytosol] + H+ [cytosol] + Phosphate [cytosol] + Thiosulfate [cytosol]
   Genes: WP_052378960.1

40. Citrate transport in via Co complex
   Citrate [extracellular space] + Co2+ [extracellular space] + H+ [extracellular space] => Citrate [cytosol] + Co2+ [cytosol] + H+ [cytosol]

41. Cobalt (Co+2) transport via diffusion (extracellular to cytoplasm)
   Co2+ [cytosol] <=> Co2+ [extracellular space]

42. Citrate transport in via Zn complex
   Citrate [extracellular space] + H+ [extracellular space] + Zinc [extracellular space] => Citrate [cytosol] + H+ [cytosol] + Zinc [cytosol]

43. Zinc transport out via antiport
   Zinc [cytosol] + H+ [extracellular space] + Potassium [extracellular space] => H+ [cytosol] + Potassium [cytosol] + Zinc [extracellular space]
   Genes: WP_029890931.1

Genes: WP_029890878.1, WP_029890931.1, WP_084154735.1, WP_052378885.1, WP_052378648.1, WP_029889429.1, WP_029891350.1, WP_029889036.1, WP_029889342.1, WP_029888553.1, WP_029888554.1, WP_029888556.1, WP_029888557.1, WP_029888558.1, WP_084154576.1, WP_052378982.1, WP_029890999.1, WP_052378972.1, WP_029889332.1, WP_043110193.1, WP_052378499.1, WP_029891276.1, WP_029891277.1, WP_029891279.1, WP_029891280.1, WP_029891281.1, WP_084155119.1, WP_052378430.1, WP_029888570.1, WP_052378960.1